Organism: Lentilactobacillus kosonis. Proteins placed by automatic annotation (unreviewed entries).

Sub-pathway: L-tryptophan from chorismate
Step 2 of 5: anthranilate phosphoribosyltransferase (EC 2.4.2.18). Genes: trpD (NBRC111893_681, A0A401FJG5)
  N-(5-phospho-beta-D-ribosyl)anthranilate + diphosphate = 5-phospho-alpha-D-ribose 1-diphosphate + anthranilate [RHEA:11768]
Step 3 of 5: phosphoribosylanthranilate isomerase (EC 5.3.1.24). Genes: trpF (NBRC111893_679, A0A401FJJ5)
  N-(5-phospho-beta-D-ribosyl)anthranilate = 1-(2-carboxyphenylamino)-1-deoxy-D-ribulose 5-phosphate [RHEA:21540]
Step 4 of 5: indole-3-glycerol-phosphate synthase (EC 4.1.1.48). Genes: trpC (NBRC111893_680, A0A401FJI9)
  1-(2-carboxyphenylamino)-1-deoxy-D-ribulose 5-phosphate + H(+) = (1S,2R)-1-C-(indol-3-yl)glycerol 3-phosphate + CO2 + H2O [RHEA:23476]
Step 5 of 5: tryptophan synthase (EC 4.2.1.20). Genes: trpA (NBRC111893_676, A0A401FJF7), trpB (NBRC111893_677, A0A401FJX9)
  (1S,2R)-1-C-(indol-3-yl)glycerol 3-phosphate + L-serine = D-glyceraldehyde 3-phosphate + L-tryptophan + H2O [RHEA:10532]

Pathway: L-tryptophan biosynthesis (amino-acid biosynthesis) in Lentilactobacillus kosonis.
